Vesicle trafficking > post-Golgi trafficking > clathrin coated vesicle (CCV) machinery > AP-4 vacuole cargo adaptor complex
Tarenaya hassleriana, MapMan bin assignment (PLAZA 5.0)

Identifier: 22.3.1.5
Parent bin: Vesicle trafficking > post-Golgi trafficking > clathrin coated vesicle (CCV) machinery
Child terms with annotated genes: Vesicle trafficking > post-Golgi trafficking > clathrin coated vesicle (CCV) machinery > AP-4 vacuole cargo adaptor complex > large subunit epsilon (AP4E) (2); Vesicle trafficking > post-Golgi trafficking > clathrin coated vesicle (CCV) machinery > AP-4 vacuole cargo adaptor complex > large subunit beta (AP4B) (1); Vesicle trafficking > post-Golgi trafficking > clathrin coated vesicle (CCV) machinery > AP-4 vacuole cargo adaptor complex > medium subunit mu (AP4M) (1); Vesicle trafficking > post-Golgi trafficking > clathrin coated vesicle (CCV) machinery > AP-4 vacuole cargo adaptor complex > small subunit sigma (AP4S) (2)

Vesicle trafficking > post-Golgi trafficking > clathrin coated vesicle (CCV) machinery > AP-4 vacuole cargo adaptor complex > large subunit epsilon (AP4E) (2):
- THA.LOC104798531
- THA.LOC104814388

Vesicle trafficking > post-Golgi trafficking > clathrin coated vesicle (CCV) machinery > AP-4 vacuole cargo adaptor complex > large subunit beta (AP4B) (1):
THA.LOC104799206

Vesicle trafficking > post-Golgi trafficking > clathrin coated vesicle (CCV) machinery > AP-4 vacuole cargo adaptor complex > medium subunit mu (AP4M) (1):
THA.LOC104801702

Vesicle trafficking > post-Golgi trafficking > clathrin coated vesicle (CCV) machinery > AP-4 vacuole cargo adaptor complex > small subunit sigma (AP4S) (2):
- THA.LOC104820037
- THA.LOC104814582
